Organism: Lawsonibacter asaccharolyticus OA10, genome GCF_022453915.1 (Clostridia); 5 of 8 orthologous groups of one pathway present.

- PlsC, 1-acyl-sn-glycerol-3-phosphate acyltransferase (COG0204; EC 2.3.1.51): L9O85_RS07565 (WP_050624847.1, 199 aa)
- CdsA, CDP-diglyceride synthetase (COG0575; EC 2.7.7.41): L9O85_RS06955 (WP_050624732.1, 272 aa)
- Cls, Phosphatidylserine/phosphatidylglycerophosphate/cardiolipin synthase (COG1502; EC 2.7.8.8): L9O85_RS02885 (WP_301579505.1, 524 aa), L9O85_RS06250 (WP_050624602.1, 510 aa), L9O85_RS07150 (WP_170116229.1, 428 aa)
- PgsA, Phosphatidylglycerophosphate synthase (COG0558; EC 2.7.8.5): L9O85_RS09895 (WP_050623934.1, 175 aa)
- PgpB, Membrane-associated phospholipid phosphatase (COG0671; EC 3.1.3.27): L9O85_RS12070 (WP_276853487.1, 184 aa)
Not found in this genome: PlsB (COG2937), Psd (COG0688), PgpA (COG1267)

Pathway or system: Phospholipid biosynthesis.
